Phosphatidylethanolamine biosynthesis in Nothocercus nigrocapillus

Class: Phospholipid metabolism. Proteins placed by automatic annotation (unreviewed entries).

Other members. Genes: Pisd (NOTNIG_R07640, A0A851T580), Pcyt2 (NOTNIG_R05499, A0A851TQI6)
